Protein biosynthesis > translation initiation > Pre-Initiation Complex (PIC) module > eIF2 Met-tRNA binding factor activity > eIF2-GDP recycling complex (eIF2B) > component eIF2B-epsilon
Elaeis guineensis, MapMan bin assignment (PLAZA 5.0)

Identifier: 17.4.1.2.3.5
Parent bin: Protein biosynthesis > translation initiation > Pre-Initiation Complex (PIC) module > eIF2 Met-tRNA binding factor activity > eIF2-GDP recycling complex (eIF2B)

Genes assigned to this bin (1):
- p5.00_sc00076_p0060
